A KEGG organism pathway
Organism: Pectobacterium wasabiae (Prokaryotes > Bacteria > Enterobacteria > Pectobacterium)
Genes are placed on KEGG's reference pathway by orthology. The organism may not use every step.

Interactions and regulation (reference wiring, genes placed by orthology)
* Key: -> activation, -| inhibition, => induced expression, =| repressed expression, --- binding, -+- dissociation, ..> indirect effect, -/- lost interaction, ... state change.
* A7983_12345 [ptsI] -> A7983_12350 [ptsH] (phosphorylation)
* A7983_12350 [ptsH] -> the complex of A7983_12340 [crr] + A7983_21725 [ptsG]; A7983_15105 [nagE]; A7983_12340 [crr]; A7983_09970 [scrA]; A7983_21450 [bglF]/A7983_21185 [bglF]/A7983_11160 [bglF]; the complex of A7983_19745 [ascF] + A7983_12340 [crr]; the complex of A7983_00820 [treB]/A7983_11215 [treB] + A7983_12340 [crr]; the complex of A7983_07265 [celB]/A7983_17780 [celB]/A7983_07395 [celB] + A7983_07270 [celA]/A7983_07400 [celA] + A7983_17775 [celC]/A7983_07390 [celC]; A7983_08330 [mtlA]; the complex of A7983_18510 [manZ] + A7983_18515 [manY]; the complex of A7983_11265 [ulaA] + cmtB + A7983_11260 [ulaB] (phosphorylation)
* The complex of A7983_12340 [crr] + A7983_21725 [ptsG] is linked to D-Glucose 6-phosphate (relation type not given)
* The complex of A7983_18510 [manZ] + A7983_18515 [manY] is linked to D-Mannose 6-phosphate (relation type not given)
* A7983_15105 [nagE] is linked to N-Acetyl-D-glucosamine 6-phosphate (relation type not given)
* A7983_12340 [crr] is linked to Maltose 6'-phosphate/D-Glucose 6-phosphate (relation type not given)
* A7983_21450 [bglF]/A7983_21185 [bglF]/A7983_11160 [bglF] is linked to Arbutin 6-phosphate/Salicin 6-phosphate (relation type not given)
* A7983_09970 [scrA] is linked to Sucrose 6-phosphate (relation type not given)
* The complex of A7983_19745 [ascF] + A7983_12340 [crr] is linked to Arbutin 6-phosphate/Salicin 6-phosphate/6-Phospho-beta-D-glucosyl-(1,4)-D-glucose (relation type not given)
* A7983_12340 [crr] is linked to N-Acetylmuramic acid 6-phosphate (relation type not given)
* The complex of A7983_00820 [treB]/A7983_11215 [treB] + A7983_12340 [crr] is linked to alpha,alpha'-Trehalose 6-phosphate (relation type not given)
* A7983_08330 [mtlA] is linked to D-Mannitol 1-phosphate (relation type not given)
* The complex of A7983_11265 [ulaA] + cmtB + A7983_11260 [ulaB] is linked to L-Ascorbate 6-phosphate (relation type not given)
* The complex of A7983_07265 [celB]/A7983_17780 [celB]/A7983_07395 [celB] + A7983_07270 [celA]/A7983_07400 [celA] + A7983_17775 [celC]/A7983_07390 [celC] is linked to N,N'-Diacetylchitobiose 6'-phosphate/6-Phospho-beta-D-glucosyl-(1,4)-D-glucose (relation type not given)
* A7983_12345 [ptsI] -> A7983_16870 [fruB]/A7983_12350 [ptsH] (phosphorylation)
* A7983_16870 [fruB]/A7983_12350 [ptsH] -> A7983_09820 [fruA] group (A7983_09820 [fruA], A7983_16880 [fruA], A7983_09825 [fruAb], A7983_09830 [fruB]) (phosphorylation)
* D-Glucose is linked to the complex of A7983_12340 [crr] + A7983_21725 [ptsG] (relation type not given)
* D-Mannose is linked to the complex of A7983_18510 [manZ] + A7983_18515 [manY] (relation type not given)
* A7983_16875 [fruK] is linked to beta-D-Fructose 1,6-bisphosphate (relation type not given)
* N-Acetyl-D-glucosamine is linked to A7983_15105 [nagE] (relation type not given)
* Maltose/D-Glucose is linked to A7983_12340 [crr] (relation type not given)
* A7983_13680 [ptsP] -> A7983_09520 [ptsO] (phosphorylation)
* A7983_09520 [ptsO] -> A7983_09530 [ptsN] (phosphorylation)
* Sucrose is linked to A7983_09970 [scrA] (relation type not given)
* Arbutin/Salicin is linked to A7983_21450 [bglF]/A7983_21185 [bglF]/A7983_11160 [bglF] (relation type not given)
* Arbutin/Salicin/Cellobiose is linked to the complex of A7983_19745 [ascF] + A7983_12340 [crr] (relation type not given)
* Nitrogen is linked to A7983_09530 [ptsN] (relation type not given)
* alpha,alpha-Trehalose is linked to the complex of A7983_00820 [treB]/A7983_11215 [treB] + A7983_12340 [crr] (relation type not given)
* N-Acetylmuramate is linked to A7983_12340 [crr] (relation type not given)
* Mannitol is linked to A7983_08330 [mtlA] (relation type not given)
* Ascorbate is linked to the complex of A7983_11265 [ulaA] + cmtB + A7983_11260 [ulaB] (relation type not given)
* Cellobiose/Chitobiose is linked to the complex of A7983_07265 [celB]/A7983_17780 [celB]/A7983_07395 [celB] + A7983_07270 [celA]/A7983_07400 [celA] + A7983_17775 [celC]/A7983_07390 [celC] (relation type not given)

Genes
* A7983_12345: phosphoenolpyruvate--protein phosphotransferase [K08483; EC 2.7.3.9]
* A7983_12350: PTS sugar transporter [K02784]
* A7983_12340: PTS glucose transporter subunit IIA [K02777; EC 2.7.1.-]
* A7983_21725: PTS glucose transporter subunit IIBC [K02779; EC 2.7.1.199]
* A7983_15105: PTS glucose transporter subunit IIBC [K02804; EC 2.7.1.193]
* A7983_09970: PTS sucrose transporter subunit IIBC [K02810; EC 2.7.1.211]
* A7983_21450: PTS beta-glucoside transporter subunit IIABC [K02757; EC 2.7.1.-]
* A7983_21185: hypothetical protein [K02757; EC 2.7.1.-]
* A7983_11160: PTS beta-glucoside transporter subunit IIABC [K02757; EC 2.7.1.-]
* A7983_19745: PTS cellobiose/arbutin/salicin transporter subunit IIBC [K02753; EC 2.7.1.-]
* A7983_00820: PTS trehalose transporter subunit IIBC [K02819; EC 2.7.1.201]
* A7983_11215: PTS trehalose transporter subunit IIBC [K02819; EC 2.7.1.201]
* A7983_08330: PTS mannitol transporter subunit IICBA [K02800; EC 2.7.1.197]
* A7983_17775: molecular chaperone TorD [K02759; EC 2.7.1.196, 2.7.1.205]
* A7983_07390: molecular chaperone TorD [K02759; EC 2.7.1.196, 2.7.1.205]
* A7983_07270: PTS sugar transporter subunit IIB [K02760; EC 2.7.1.196, 2.7.1.205]
* A7983_07400: PTS sugar transporter subunit IIB [K02760; EC 2.7.1.196, 2.7.1.205]
* A7983_07265: PTS cellobiose transporter subunit IIC [K02761]
* A7983_17780: PTS cellobiose transporter subunit IIC [K02761]
* A7983_07395: PTS cellobiose transporter subunit IIC [K02761]
* A7983_18515: PTS mannose/fructose/sorbose transporter subunit IIC [K02795]
* A7983_18510: PTS mannose transporter subunit IID [K02796]
* cmtB (A7983_11255): PTS mannitol transporter subunit IIA [K02821; EC 2.7.1.194]
* A7983_11260: PTS mannitol transporter subunit IIB [K02822; EC 2.7.1.194]
* A7983_11265: PTS ascorbate transporter subunit IIC [K03475]
* A7983_16870: bifunctional PTS fructose transporter subunit IIA/HPr protein [K11183; EC 2.7.1.202]
* A7983_09820: PTS fructose transporter subunit IIC [K02770; EC 2.7.1.202]
* A7983_16880: PTS fructose transporter subunit IIBC [K02770; EC 2.7.1.202]
* A7983_09825: PTS fructose transporter subunit IIB [K02769; EC 2.7.1.202]
* A7983_09830: PTS fructose transporter subunit IIA [K02768; EC 2.7.1.202]
* A7983_16875: 1-phosphofructokinase [K00882; EC 2.7.1.56]
* A7983_13680: phosphoenolpyruvate--protein phosphotransferase PtsP [K08484; EC 2.7.3.9]
* A7983_09520: phosphohistidinoprotein-hexose phosphotransferase [K08485]
* A7983_09530: PTS IIA-like nitrogen-regulatory protein PtsN [K02806; EC 2.7.1.-]

This pathway is Phosphotransferase system (PTS) - Pectobacterium wasabiae.
KEGG pathway pws02060
Class: Environmental Information Processing > Membrane transport

The phosphoenolpyruvate (PEP)-dependent phosphotransferase system (PTS) is a major mechanism used by bacteria for uptake of carbohydrates, particularly hexoses, hexitols, and disaccharides, where the source of energy is from PEP. The PTS consists of two general components, enzyme I (EI) and histidine phosphocarrier protein (HPr), and of membrane-bound sugar specific permeases (enzymes II). Each enzyme II (EII) complex consists of one or two hydrophobic integral membrane domains (domains C and D) and two hydrophilic domains (domains A and B). EII complexes may exist as distinct proteins or as a single multidomain protein. The PTS catalyzes the uptake of carbohydrates and their conversion into their respective phosphoesters during transport. There are four successive phosphoryl transfers in the PTS. Initial autophosphorylation of EI, using PEP as a substrate, is followed by transfer of the phosphoryl group from EI to HPr. EIIA catalyzes the self-phosphoryl transfer from HPr after which the phosphoryl group is transferred to histidine or cysteine residues of EIIB. The sugar is transported through the membrane-bound EIIC and is phosphorylated by the appropriate sugar-specific EIIB.
